Coenzyme A biosynthesis in Trichlorobacter thiogenes

Class: Cofactor biosynthesis. Proteins placed by automatic annotation (unreviewed entries).

Sub-pathway: CoA from (R)-pantothenate
Step 1 of 5: pantothenate kinase (EC 2.7.1.33). Genes: coaX (SAMN02745119_02823, A0A1T4RDR2)
  (R)-pantothenate + ATP = (R)-4'-phosphopantothenate + ADP + H(+) [RHEA:16373]
Step 3 of 5: phosphopantothenoylcysteine decarboxylase (EC 4.1.1.36); phosphopantothenate--cysteine ligase (CTP) (EC 6.3.2.5). Genes: coaBC (SAMN02745119_00103, A0A1T4JVP9)
  N-[(R)-4-phosphopantothenoyl]-L-cysteine + H(+) = (R)-4'-phosphopantetheine + CO2 [RHEA:16793]
  (R)-4'-phosphopantothenate + L-cysteine + CTP = N-[(R)-4-phosphopantothenoyl]-L-cysteine + CMP + diphosphate + H(+) [RHEA:19397]
Step 4 of 5: pantetheine-phosphate adenylyltransferase (EC 2.7.7.3). Genes: coaD (SAMN02745119_02152, A0A1T4PY64)
  (R)-4'-phosphopantetheine + ATP + H(+) = 3'-dephospho-CoA + diphosphate [RHEA:19801]
Step 5 of 5: dephospho-CoA kinase (EC 2.7.1.24). Genes: coaE (SAMN02745119_01471, A0A1T4MZM0)
  3'-dephospho-CoA + ATP = ADP + CoA + H(+) [RHEA:18245]
